# Fbxo17
Organism: Mus musculus (translated from human by orthology)
Evidence: text mining, prediction, high-throughput screens or automatic expansion of pathway diagrams; not curated as such by hand
Identifier: Q9QZM8
Protein name: F-box only protein 17

Text-mined or predicted regulation:
- Transcription factors without a cited paper, each regulates transcription of Fbxo17: Cebpd, Egr1, Zkscan1 [ReMap, DoRothEA confidence D]; Ep300, Gabpa, Gata2, Hey1, Irf1, Mafk, Mxi1, Tbp [ENCODE-distal]